# Nucleotide excision repair - Mycobacteroides immunogenum
KEGG pathway miz03420
Organism: Mycobacteroides immunogenum (Prokaryotes > Bacteria > Actinomycetota > Mycobacteroides)
Genes are placed on KEGG's reference pathway by orthology. The organism may not use every step.
Class: Genetic Information Processing > Replication and repair

Nucleotide excision repair (NER) is a mechanism to recognize and repair bulky DNA damage caused by compounds, environmental carcinogens, and exposure to UV-light. In humans hereditary defects in the NER pathway are linked to at least three diseases: xeroderma pigmentosum (XP), Cockayne syndrome (CS), and trichothiodystrophy (TTD). The repair of damaged DNA involves at least 30 polypeptides within two different sub-pathways of NER known as transcription-coupled repair (TCR-NER) and global genome repair (GGR-NER). TCR refers to the expedited repair of lesions located in the actively transcribed strand of genes by RNA polymerase II (RNAP II). In GGR-NER the first step of damage recognition involves XPC-hHR23B complex together with XPE complex (in prokaryotes, uvrAB complex). The following steps of GGR-NER and TCR-NER are similar.

## Genes
BAB75_06140: transcription-repair coupling factor [K03723; EC 5.6.2.4]
BAB75_12355: excinuclease ABC subunit A [K03701]
BAB75_12325: excinuclease ABC subunit B [K03702]
BAB75_15035: excinuclease ABC subunit C [K03703]
BAB75_05620: ATP-dependent DNA helicase PcrA [K03657; EC 5.6.2.4]
BAB75_20100: ATP-dependent DNA helicase [K03657; EC 5.6.2.4]
BAB75_20120: ATP-dependent DNA helicase [K03657; EC 5.6.2.4]
BAB75_14165: DNA polymerase I [K02335; EC 2.7.7.7]
BAB75_17830: DNA ligase (NAD(+)) LigA [K01972; EC 6.5.1.2]
BAB75_04810: helicase [K10843; EC 5.6.2.4]
